Organism: Kaistella haifensis DSM 19056. Proteins placed by automatic annotation (unreviewed entries).

Sub-pathway: 2-hydroxy-3-oxobutyl phosphate from D-ribulose 5-phosphate
Step 1 of 1: 3,4-dihydroxy-2-butanone-4-phosphate synthase (EC 4.1.99.12). Genes: ribB (AP75_06730, A0A2D0A6I6)
  D-ribulose 5-phosphate = (2S)-2-hydroxy-3-oxobutyl phosphate + formate + H(+) [RHEA:18457]

Sub-pathway: 5-amino-6-(D-ribitylamino)uracil from GTP
Step 1 of 4: GTP cyclohydrolase II (EC 3.5.4.25). Genes: ribA (AP75_02335, A0A246BCC5)
  GTP + 4 H2O = 2,5-diamino-6-hydroxy-4-(5-phosphoribosylamino)-pyrimidine + formate + 2 phosphate + 3 H(+) [RHEA:23704]
Step 2 of 4: diaminohydroxyphosphoribosylaminopyrimidine deaminase (EC 3.5.4.26); 5-amino-6-(5-phosphoribosylamino)uracil reductase (EC 1.1.1.193). Genes: AP75_10970 (A0A246B7Y6)
  2,5-diamino-6-hydroxy-4-(5-phosphoribosylamino)-pyrimidine + H2O + H(+) = 5-amino-6-(5-phospho-D-ribosylamino)uracil + NH4(+) [RHEA:21868]
  5-amino-6-(5-phospho-D-ribitylamino)uracil + NADP(+) = 5-amino-6-(5-phospho-D-ribosylamino)uracil + NADPH + H(+) [RHEA:17845]

Sub-pathway: riboflavin from 2-hydroxy-3-oxobutyl phosphate and 5-amino-6-(D-ribitylamino)uracil
Step 1 of 2: 6,7-dimethyl-8-ribityllumazine synthase (EC 2.5.1.78). Genes: ribH (AP75_05880, A0A246BA20)
  (2S)-2-hydroxy-3-oxobutyl phosphate + 5-amino-6-(D-ribitylamino)uracil = 6,7-dimethyl-8-(1-D-ribityl)lumazine + phosphate + 2 H2O + H(+) [RHEA:26152]

Pathway: riboflavin biosynthesis (cofactor biosynthesis) in Kaistella haifensis DSM 19056.
